Phylloquinone biosynthesis

Organism: Vicia faba var. faba
Source: Plant Reactome R-VFA-1119498; GO: phylloquinone biosynthetic process (GO:0042372)

Inferred computationally, by protein orthology, from the curated rice pathway; names of forms and residue numbers follow that pathway's proteins.

Parent pathway: Cofactor biosyntheses

Steps (the source gives no order):

1. isochorismate synthase, plastid
Equation: CRSM → isochorismate
Compartment: plastid stroma
Catalysed by: Homologues of isochorismate synthase 1 (LOC_OS09G19734.1), isochorismate synthase activity (EC 5.4.4.2)
Where:
  CRSM = chorismic acid
  isochorismate = isochorismic acid
  Homologues of isochorismate synthase 1 (LOC_OS09G19734.1) = any of Vfaba.Hedin2.R1.4g161680, Vfaba.Hedin2.R1.1g006400, Vfaba.Hedin2.R1.4g005960, Vfaba.Hedin2.R1.1g137040

2. 4-(2'-carboxyphenyl)-4-oxobutyryl-CoA->coenzyme A+1,4-dihydroxy-2-naphthoate
Equation: 4-(2'-carboxyphenyl)-4-oxobutyryl-CoA [cytoplasm] → CoA-SH [plastid stroma] + 1,4-dihydroxy-2-naphthoate [plastid stroma]
Catalysed by: Homologues of enoyl-CoA hydratase/isomerase family protein (LOC_OS01G47350.1) [plastid stroma]
Where:
  CoA-SH = coenzyme A(4-)
  1,4-dihydroxy-2-naphthoate = 1,4-dihydroxy-2-naphthoic acid
  Homologues of enoyl-CoA hydratase/isomerase family protein (LOC_OS01G47350.1) = any of Vfaba.Hedin2.R1.1g126040, Vfaba.Hedin2.R1.4g092400

Participating genes (6): Vfaba.Hedin2.R1.1g006400, Vfaba.Hedin2.R1.1g126040, Vfaba.Hedin2.R1.1g137040, Vfaba.Hedin2.R1.4g005960, Vfaba.Hedin2.R1.4g092400, Vfaba.Hedin2.R1.4g161680